Organism: Cyanidioschyzon merolae

Inferred computationally, by protein orthology, from the curated rice pathway; names of forms and residue numbers follow that pathway's proteins.

Steps in order:

Reaction 1: Farnesyl-diphosphate farnesyltransferase
Reaction: FAPP => PPi + PSQPP
Location: cytosol
Catalyst: CYME_CMG178C, obsolete farnesyl-diphosphate farnesyltransferase activity (EC 2.5.1.21)
Where:
  FAPP = 2-trans,6-trans-farnesyl diphosphate(3-)
  PSQPP = presqualene diphosphate
Followed by: step 2

Reaction 2: presqualene diphosphate+NAD(P)H->squalene+NAD(P)++diphosphate
Reaction: PSQPP + NAD(P)H => SQNE + NAD(P)+ + PPi
Location: cytosol
Catalyst: CYME_CMG178C, obsolete farnesyl-diphosphate farnesyltransferase activity (EC 2.5.1.21)
Where:
  NAD(P)H = any of NADH, NADPH
  SQNE = squalene
  NAD(P)+ = any of NAD+, NADP+

Genes (1): CYME_CMG178C

Name of the pathway: Cholesterol biosynthesis I
Plant Reactome R-CME-1119559; GO: obsolete cholesterol biosynthetic process via lathosterol (GO:0033490)

Parent pathway: Fatty acid and lipid metabolism